7-cyano-7-deazaguanine biosynthesis in Halobacterium salinarum NRC-1

Class: Purine metabolism. Proteins placed by automatic annotation (unreviewed entries).

Member: 7-carboxy-7-deazaguanine synthase (EC 4.3.99.3). Genes: queE (VNG_6305C, Q9HHN7)
  6-carboxy-5,6,7,8-tetrahydropterin + H(+) = 7-carboxy-7-carbaguanine + NH4(+) [RHEA:27974]
